Protein biosynthesis > translation initiation > Pre-Initiation Complex (PIC) module > eIF1 PIC assembly factor activity > assembly factor (eIF1)
Oryza sativa Japonica Group, MapMan bin assignment (MapMan store resource 541)

Identifier: 17.3.1.1.1
Parent bin: Protein biosynthesis > translation initiation > Pre-Initiation Complex (PIC) module > eIF1 PIC assembly factor activity

Genes assigned to this bin (3):
- LOC4324136 (protein translation factor SUI1 homolog)
- LOC4339216 (protein translation factor SUI1 homolog)
- LOC4343445 (protein translation factor SUI1 homolog)
